Pentose phosphate pathway in Acidisphaera rubrifaciens HS-AP3

Class: Carbohydrate degradation. Proteins placed by automatic annotation (unreviewed entries).

Sub-pathway: D-ribose 5-phosphate from D-ribulose 5-phosphate (non-oxidative stage)
Step 1 of 1: ribose-5-phosphate isomerase (EC 5.3.1.6). Genes: rpiA (Asru_0090_02, A0A0D6P415)
  aldehydo-D-ribose 5-phosphate = D-ribulose 5-phosphate [RHEA:14657]

Sub-pathway: D-glyceraldehyde 3-phosphate and beta-D-fructose 6-phosphate from D-ribose 5-phosphate and D-xylulose 5-phosphate (non-oxidative stage)
Step 2 of 3: transaldolase (EC 2.2.1.2). Genes: tal (Asru_0090_07, A0A0D6P420)
  D-sedoheptulose 7-phosphate + D-glyceraldehyde 3-phosphate = D-erythrose 4-phosphate + beta-D-fructose 6-phosphate [RHEA:17053]

Sub-pathway: D-ribulose 5-phosphate from D-glucose 6-phosphate (oxidative stage)
Step 1 of 3: glucose-6-phosphate dehydrogenase (NADP(+)) (EC 1.1.1.49); glucose-6-phosphate dehydrogenase [NAD(P)(+)] (EC 1.1.1.363). Genes: zwf (Asru_0045_41, A0A0D6P2Q3), zwf (Asru_0090_05, A0A0D6P3R8)
  D-glucose 6-phosphate + NADP(+) = 6-phospho-D-glucono-1,5-lactone + NADPH + H(+) [RHEA:15841]
Step 2 of 3: 6-phosphogluconolactonase (EC 3.1.1.31). Genes: pgl (Asru_0090_03, A0A0D6P5D4)
  6-phospho-D-glucono-1,5-lactone + H2O = 6-phospho-D-gluconate + H(+) [RHEA:12556]

Not placed at a step:
Other members. Genes: Asru_0090_06 (A0A0D6P4Y8)
